Organism: Microbacterium sediminis. Proteins placed by automatic annotation (unreviewed entries).

Other members. Genes: A7J15_03950 (A0A1B9NDR3)

Pathway: dTDP-L-rhamnose biosynthesis (carbohydrate biosynthesis) in Microbacterium sediminis.
